Prephenate biosynthesis in Grimontia hollisae CIP 101886

Class: Metabolic intermediate biosynthesis. Proteins placed by automatic annotation (unreviewed entries).

Sub-pathway: prephenate from chorismate
Step 1 of 1: chorismate mutase (EC 5.4.99.5); prephenate dehydrogenase (EC 1.3.1.12). Genes: VHA_000622 (D0I4F7)
  chorismate = prephenate [RHEA:13897]
  prephenate + NAD(+) = 3-(4-hydroxyphenyl)pyruvate + CO2 + NADH [RHEA:13869]
Step 1 of 1: chorismate mutase (EC 5.4.99.5); prephenate dehydratase (EC 4.2.1.51). Genes: VHA_000621 (D0I4F6)
  chorismate = prephenate [RHEA:13897]
  prephenate + H(+) = 3-phenylpyruvate + CO2 + H2O [RHEA:21648]
